A KEGG organism pathway
Organism: Proteus hauseri (Prokaryotes > Bacteria > Enterobacteria > Proteus)
Projected from a reference pathway through KEGG orthologs, so not all of it need apply to this organism.

## Genes
PH4a_02030: single-stranded-DNA-specific exonuclease RecJ [K07462; EC 3.1.-.-]
PH4a_01130: single-stranded DNA-binding protein [K03111]
PH4a_03015: single-stranded DNA-binding protein [K03111]
PH4a_05285: single-stranded DNA-binding protein [K03111]
PH4a_07100: DNA replication/repair protein RecF [K03629]
PH4a_01660: DNA repair protein RecO [K03584]
PH4a_10700: recombination protein RecR [K06187]
recA (PH4a_11570): recombinase RecA [K03553]
PH4a_05705: DNA polymerase I [K02335; EC 2.7.7.7]
PH4a_16200: Holliday junction branch migration protein RuvA [K03550]
PH4a_16195: Holliday junction branch migration DNA helicase RuvB [K03551; EC 5.6.2.4]
PH4a_16205: crossover junction endodeoxyribonuclease RuvC [K01159; EC 3.1.21.10]
PH4a_05905: ATP-dependent DNA helicase RecG [K03655; EC 5.6.2.4]
PH4a_03810: exodeoxyribonuclease V subunit beta [K03582; EC 3.1.11.5]
PH4a_03820: exodeoxyribonuclease V subunit gamma [K03583; EC 3.1.11.5]
PH4a_03805: exodeoxyribonuclease V subunit alpha [K03581; EC 3.1.11.5]
PH4a_03600: DNA polymerase III subunit alpha [K02337; EC 2.7.7.7]
PH4a_07095: DNA polymerase III subunit beta [K02338; EC 2.7.7.7]
PH4a_10690: DNA polymerase III subunit gamma/tau [K02343; EC 2.7.7.7]
PH4a_11905: DNA polymerase III subunit delta [K02340; EC 2.7.7.7]
holB (PH4a_13645): DNA polymerase III subunit delta' [K02341; EC 2.7.7.7]
PH4a_11100: DNA polymerase III subunit epsilon [K02342; EC 2.7.7.7]
PH4a_02695: DNA polymerase II [K02345; EC 2.7.7.7]
PH4a_13400: DNA polymerase II [K02345; EC 2.7.7.7]
PH4a_17665: DNA polymerase III subunit theta [K02345; EC 2.7.7.7]
PH4a_08735: DNA polymerase III subunit chi [K02339; EC 2.7.7.7]
PH4a_04410: DNA polymerase III subunit psi [K02344; EC 2.7.7.7]
PH4a_07500: primosomal protein N' [K04066; EC 5.6.2.4]
PH4a_08340: primosomal replication protein N [K02686]
PH4a_10680: prepilin peptidase [K04067]

Name of this pathway: Homologous recombination - Proteus hauseri
KEGG pathway phau03440
Class: Genetic Information Processing > Replication and repair

Homologous recombination (HR) is essential for the accurate repair of DNA double-strand breaks (DSBs), potentially lethal lesions. HR takes place in the late S-G2 phase of the cell cycle and involves the generation of a single-stranded region of DNA, followed by strand invasion, formation of a Holliday junction, DNA synthesis using the intact strand as a template, branch migration and resolution. It is investigated that RecA/Rad51 family proteins play a central role. The breast cancer susceptibility protein Brca2 and the RecQ helicase BLM (Bloom syndrome mutated) are tumor suppressors that maintain genome integrity, at least in part, through HR.
